Molybdopterin biosynthesis in Eutypa lata UCREL1

Class: Cofactor biosynthesis. Proteins placed by automatic annotation (unreviewed entries).

Member: molybdopterin molybdotransferase (EC 2.10.1.1); molybdopterin adenylyltransferase (EC 2.7.7.75). Genes: UCREL1_3653 (M7SYD9)
  adenylyl-molybdopterin + molybdate = Mo-molybdopterin + AMP + H(+) [RHEA:35047]
  molybdopterin + ATP + H(+) = adenylyl-molybdopterin + diphosphate [RHEA:31331]
Member: molybdopterin-synthase adenylyltransferase (EC 2.7.7.80); molybdopterin synthase sulfurtransferase (EC 2.8.1.11). Genes: uba4 (UCREL1_5245, M7TM04)
  [molybdopterin-synthase sulfur-carrier protein]-C-terminal Gly-Gly + ATP + H(+) = [molybdopterin-synthase sulfur-carrier protein]-C-terminal Gly-Gly-AMP + diphosphate [RHEA:43616]
  [molybdopterin-synthase sulfur-carrier protein]-C-terminal Gly-Gly-AMP + S-sulfanyl-L-cysteinyl-[cysteine desulfurase] + AH2 = [molybdopterin-synthase sulfur-carrier protein]-C-terminal-Gly-aminoethanethioate + L-cysteinyl-[cysteine desulfurase] + A + AMP + 2 H(+) [RHEA:48612]
Member: GTP 3',8-cyclase (EC 4.1.99.22). Genes: UCREL1_898 (M7T597)
  GTP + AH2 + S-adenosyl-L-methionine = (8S)-3',8-cyclo-7,8-dihydroguanosine 5'-triphosphate + 5'-deoxyadenosine + L-methionine + A + H(+) [RHEA:49576]
Other members. Genes: cnxG (UCREL1_3686, M7TH70)
